Glyoxylate and dicarboxylate metabolism in Arachnia rubra
Subsystem of 1547448.3 (emmamglass/ProbioticsAndWomensHealth), a genome-scale metabolic model of Arachnia rubra. It holds 8 reactions and 20 genes.
The model file names no subsystems; reactions are grouped by the subsystem or pathway that their identifiers have in BiGG, VMH, KEGG or MetaCyc, so a group may be only a fragment of its pathway.
The model names genes by KEGG entries, such as dms:E8L03_10965. These are probably homologs, not this organism's own genes.

reaction | equation | compartment | EC | gene rule | PMID
rxn34231_c: (S)-2-Hydroxy-Acid Oxidase | Glycolate + O2 -> H2O2 + Glyoxalate | cytosol | 1.1.3.15 | dms:E8L03_10965 or tth:TT_C0129 | -
rxn18964_c: 2-Keto-4-Hydroxyglutaric Aldolase | 4-Hydroxy-2-oxoglutarate <-> Pyruvate + Glyoxalate | cytosol | 4.1.3.16, 4.1.3.42 | aco:Amico_1829 or ppc:HMPREF9154_2534 | -
rxn30763_c: (3R)-3-Hydroxybutanoyl-CoA hydro-lyase | (R)-3-Hydroxybutanoyl-CoA <-> Crotonyl-CoA + H2O | cytosol | 4.2.1.55 | mym:A176_003990 or cse:Cseg_3917 | -
rxn32194_c: Formyltetrahydrofolate Hydrolase | H2O + 10-Formyltetrahydrofolate <-> Formate + H+ + Tetrahydrofolate | cytosol | 3.5.1.10 | ppc:HMPREF9154_1124 | -
rxn33328_c: Nad+ Oxidoreductase | Formate + NAD -> NADH + CO2 | cytosol | 1.17.1.9, 1.2.1.2 | bav:BAV0818 or dsf:UWK_01281 | -
rxn19763_c: Aminomethyltransferase | Glycine + NAD + Tetrahydrofolate <-> NADH + CO2 + NH3 + 5-10-Methylenetetrahydrofolate | cytosol | 1.4.4.2, 1.8.1.4, 2.1.2.10 | ppc:HMPREF9154_1903 or ppc:HMPREF9154_1902 or ppc:HMPREF9154_1580 or tpe:Tpen_1824 or naj:B1756_10535 or ppc:HMPREF9154_1901 or lwi:UE46_11885 or ppc:HMPREF9154_2102 or ppc:HMPREF9154_0645 | -
rxn16825_c: (2S)-ethylmalonyl-CoA epimerase | Ethylmalonyl-CoA <-> (2R)-ethylmalonyl-CoA | cytosol | 5.1.99.1 | ppc:HMPREF9154_1431 | -
rxn01015_c: Hydroxypyruvate Aldose-Ketose-Isomerase | Hydroxypyruvate <-> Tartronate semialdehyde | cytosol | 5.3.1.22 | nga:Ngar_c07090 | -